# Cellular respiration > oxidative phosphorylation > NADH dehydrogenase complex > non-core modules > alpha subcomplex > component NDUFA2

Organism: Magnolia biondii
Source: MapMan bin assignment (PLAZA 5.0)

Genes assigned to this bin (1):
- MBI11_g22246_MAGBIO

Identifier: 2.4.1.4.1.2
Parent bin: Cellular respiration > oxidative phosphorylation > NADH dehydrogenase complex > non-core modules > alpha subcomplex
